L-methionine biosynthesis via de novo pathway in Pseudomonas vranovensis

Class: Amino-acid biosynthesis. Proteins placed by automatic annotation (unreviewed entries).

Sub-pathway: L-homoserine from L-aspartate
Step 1 of 3: aspartate kinase (EC 2.7.2.4). Genes: BHU25_24300 (A0A423CU57)
  L-aspartate + ATP = 4-phospho-L-aspartate + ADP [RHEA:23776]
Step 2 of 3: aspartate-semialdehyde dehydrogenase (EC 1.2.1.11). Genes: asd (BHU25_20995, A0A423D526)
  L-aspartate 4-semialdehyde + phosphate + NADP(+) = 4-phospho-L-aspartate + NADPH + H(+) [RHEA:24284]
Step 3 of 3: homoserine dehydrogenase (EC 1.1.1.3). Genes: BHU25_10330 (A0A423DS72)
  L-homoserine + NAD(+) = L-aspartate 4-semialdehyde + NADH + H(+) [RHEA:15757]

Sub-pathway: O-succinyl-L-homoserine from L-homoserine
Step 1 of 1: homoserine O-succinyltransferase (EC 2.3.1.46). Genes: metXS (BHU25_03480, A0A423DXV4)
  L-homoserine + succinyl-CoA = O-succinyl-L-homoserine + CoA [RHEA:22008]

Sub-pathway: L-homocysteine from O-succinyl-L-homoserine
Step 1 of 1. Genes: metZ (BHU25_21045, A0A423D530)
  O-succinyl-L-homoserine + hydrogen sulfide = L-homocysteine + succinate [RHEA:27826]

Sub-pathway: L-methionine from L-homocysteine (MetE route)
Step 1 of 1: 5-methyltetrahydropteroyltriglutamate--homocysteine S-methyltransferase (EC 2.1.1.14). Genes: metE (BHU25_02160, A0A423DZQ4)
  5-methyltetrahydropteroyltri-L-glutamate + L-homocysteine = tetrahydropteroyltri-L-glutamate + L-methionine [RHEA:21196]

Sub-pathway: L-methionine from L-homocysteine (MetH route)
Step 1 of 1: methionine synthase (EC 2.1.1.13). Genes: BHU25_12125 (A0A423DRE0)
  (6S)-5-methyl-5,6,7,8-tetrahydrofolate + L-homocysteine = (6S)-5,6,7,8-tetrahydrofolate + L-methionine [RHEA:11172]
